Organism: Solanum tuberosum

Inferred computationally, by protein orthology, from the curated rice pathway; names of forms and residue numbers follow that pathway's proteins.

Steps:

(1) Cellulose synthase (UDP-forming)
Inputs: UDP-Glc [cytosol] + (1,4-beta-D-glucan) [plant-type cell wall]
Outputs: UDP [cytosol] + (1,4-beta-D-glucan) [plant-type cell wall]
Catalyst: cellulose synthase [plasma membrane], cellulose synthase (UDP-forming) activity (EC 2.4.1.12)
Where:
  UDP-Glc = UDP-alpha-D-glucose(2-)
  cellulose synthase = any of LOC102577573, Homologues of CSLD3 - cellulose synthase-like protein D3 (LOC_OS08G25710.1), LOC102579864, PGSC0003DMG400028426, LOC102578178, LOC102583574, STCESA3, PGSC0003DMG400003822
  Homologues of CSLD3 - cellulose synthase-like protein D3 (LOC_OS08G25710.1) = any of LOC102593751, LOC102605616

Genes (9): LOC102577573, LOC102578178, LOC102579864, LOC102583574, LOC102593751, LOC102605616, PGSC0003DMG400003822, PGSC0003DMG400028426, STCESA3

Name of the pathway: Cellulose biosynthesis
Plant Reactome R-STU-1119314; GO: cellulose biosynthetic process (GO:0030244)

Parent pathway: Carbohydrate metabolism